UMP biosynthesis via salvage pathway in Patiriisocius marinus

Class: Pyrimidine metabolism. Proteins placed by automatic annotation (unreviewed entries).

Sub-pathway: UMP from uridine
Step 1 of 1: uridine/cytidine kinase (EC 2.7.1.48). Genes: udk (ULMA_11240, A0A5J4IVX7)
  uridine + ATP = UMP + ADP + H(+) [RHEA:16825]
  cytidine + ATP = CMP + ADP + H(+) [RHEA:24674]
